long-chain fatty acid activation

Organism: Panicum virgatum
Source: SwitchgrassCyc enzyme list, placed on PMN pathways by enzyme name (computationally predicted pathway/genome database)

Steps:
1. a long-chain fatty acid + coenzyme A + ATP => a long-chain fatty acyl-CoA + diphosphate + AMP (EC 6.2.1.3; RXN-7904)
   enzyme: Very long-chain acyl-CoA synthetase, encoded by Pavir.8KG062000, Pavir.8KG031500, Pavir.7KG370400, Pavir.8KG240800, Pavir.7KG079200, Pavir.8KG062268, Pavir.4KG048100, Pavir.2KG280300, Pavir.3NG029000, Pavir.3NG179696, Pavir.5NG409200, Pavir.3NG011600, Pavir.5NG415200, Pavir.5NG507900, Pavir.6KG154400, Pavir.3KG023100, Pavir.3KG040983, Pavir.3KG129100, Pavir.1KG548801, Pavir.1KG461400, Pavir.7NG035600, Pavir.5KG427800, Pavir.8NG033300, Pavir.8NG066000, Pavir.5KG417400, Pavir.5KG555500, Pavir.8NG124400, Pavir.4NG037616, Pavir.4NG037624, Pavir.2NG232800

Genes (30): Pavir.8KG062000, Pavir.8KG031500, Pavir.7KG370400, Pavir.8KG240800, Pavir.7KG079200, Pavir.8KG062268, Pavir.4KG048100, Pavir.2KG280300, Pavir.3NG029000, Pavir.3NG179696, Pavir.5NG409200, Pavir.3NG011600, Pavir.5NG415200, Pavir.5NG507900, Pavir.6KG154400, Pavir.3KG023100, Pavir.3KG040983, Pavir.3KG129100, Pavir.1KG548801, Pavir.1KG461400, Pavir.7NG035600, Pavir.5KG427800, Pavir.8NG033300, Pavir.8NG066000, Pavir.5KG417400, Pavir.5KG555500, Pavir.8NG124400, Pavir.4NG037616, Pavir.4NG037624, Pavir.2NG232800

Identifier: PWY-5143
Synonyms: long-chain acyl-CoA synthetase pathway
Pathway class: Metabolite Activation; Fatty Acid and Lipid Biosynthesis
Evidence in the reference record: experimental

Summary (from the reference record of this pathway):
Acyl-CoA synthetases (ACS) are important in intracellular movements of fatty acids. Intracellular membranes are generally barriers of acyl-CoAs, thus fatty acid transport involves the generation of free fatty acids and subsequent activation to acyl-CoAs after crossing the membrane. Acyl-CoAs are substrates for the biosynthesis of seed storage lipids, membrane lipids, wax, cutin and suberin. In plant cells, ACS activity has been detected in plastids, oil bodies, peroxisomes, mitochondria, and the ER. The Arabidopsis genome has nine functional genes encoding acyl-CoA synthetase[PMID 12177484]. Genetic and biochemical evidence have sorted physiological roles for some of them. The plastidial LACS9 contributes to the activation of de novo synthesized fatty acids during their exporting from the chloroplast[PMID 12177483]. LACS6 and LACS7 are peroxisome-localized and are involved in fatty acids beta-oxidation (fatty acid β-oxidation II (peroxisome)) in the peroxisome[PMID 12366803]. LACS2 is required for cutin biosynthesis (cutin biosynthesis). LACS2 was shown to activate the cutin monomer 16-hydroxypalmitate[PMID 14973169]. The resulted 16-hydroxypalmitoyl-CoA is a substrate for the second hydroxylation to yield another cutin monomer 10,16-dihydroxypalmitate.
